Pentose and glucuronate interconversions - Schizosaccharomyces osmophilus (fission yeast)
KEGG pathway som00040
Organism: Schizosaccharomyces osmophilus (fission yeast) (Eukaryotes > Fungi > Ascomycetes > Schizosaccharomycetes)
Genes are placed on KEGG's reference pathway by orthology. The organism may not use every step.
Only part of this genome's gene assignments is listed here.
Class: Metabolism > Carbohydrate metabolism

[Reactions]
  Xylitol <=> D-Xylulose. Xylitol + NAD+ <=> D-Xylulose + NADH + H+ (R01896, EC 1.1.1.9). Catalysed by D-xylulose reductase: tms1 (SOMG_02449).
  D-Xylulose <=> D-Xylulose 5-phosphate. ATP + D-Xylulose <=> ADP + D-Xylulose 5-phosphate (R01639, EC 2.7.1.17). Catalysed by xylulokinase: xks1 (SOMG_04347).
  D-Glucose 1-phosphate => UDP-glucose. UTP + D-Glucose 1-phosphate <=> Diphosphate + UDP-glucose (R00289, EC 2.7.7.9). Catalysed by UTP--glucose-1-phosphate uridylyltransferase: ugp1 (SOMG_04175), fyu1 (SOMG_04501).
  D-Xylose => D-Xylonolactone. D-Xylose + NADP+ <=> D-Xylonolactone + NADPH + H+ (R01430, EC 1.1.1.179). Catalysed by D-xylose 1-dehydrogenase (NADP+, D-xylono-1,5-lactone-forming): dhd1 (SOMG_00234).
  D-Ribulose 5-phosphate <=> D-Xylulose 5-phosphate (R01529, EC 5.1.3.1). Catalysed by ribulose-phosphate 3-epimerase: rpe1 (SOMG_00248).
